L-cysteine biosynthesis in Ruegeria marisrubri

Class: Amino-acid biosynthesis. Proteins placed by automatic annotation (unreviewed entries).

Sub-pathway: L-cysteine from L-serine
Step 1 of 2: serine O-acetyltransferase (EC 2.3.1.30). Genes: AVO45_06935 (A0A0X3TYM3)
  L-serine + acetyl-CoA = O-acetyl-L-serine + CoA [RHEA:24560]
